L-arabinan degradation in Baudoinia panamericana UAMH 10762

Class: Glycan metabolism. Proteins placed by automatic annotation (unreviewed entries).

Other members. Genes: BAUCODRAFT_36576 (M2MC75), BAUCODRAFT_25228 (M2MU80), BAUCODRAFT_111714 (M2N6I3)
